PEAK1
Organism: Homo sapiens
Modification: phosphorylation
Evidence: text mining, prediction, high-throughput screens or automatic expansion of pathway diagrams; not curated as such by hand; the effect may be indirect
Protein name: Inactive tyrosine-protein kinase PEAK1

Proteins and sites reported downstream:
ERBB2: Tyr877 [REACH; PMID 22589274]